MapMan bin: External stimuli response > light > red/far red light > substrate adaptor module of CUL4-DDB1 ubiquitin ligase complex > component COP1
Species: Phyllostachys edulis
Database: MapMan bin assignment (PLAZA 5.0)
Identifier: 26.1.1.3.1
Parent bin: External stimuli response > light > red/far red light > substrate adaptor module of CUL4-DDB1 ubiquitin ligase complex

Genes assigned to this bin (3):
- PH02Gene02497
- PH02Gene21372
- PH02Gene50707
